Organism: Parasphingopyxis marina. Proteins placed by automatic annotation (unreviewed entries).

Member: 3-hydroxyacyl-CoA dehydrogenase (EC 1.1.1.35). Genes: H6P80_04110 (A0A842HWK6)
  a (3S)-3-hydroxyacyl-CoA + NAD(+) = a 3-oxoacyl-CoA + NADH + H(+) [RHEA:22432]
Other members. Genes: H6P80_10620 (A0A842HVK6)

Pathway: fatty acid beta-oxidation (lipid metabolism) in Parasphingopyxis marina.
